# Chromatin organisation > chromatin remodeling complexes > SWR1 complex

Organism: Arabidopsis thaliana
Source: MapMan bin assignment (Mercator4 X4, Ensembl Plants 39)

Chromatin organisation > chromatin remodeling complexes > SWR1 complex > SWC2 component (1):
SWC2

Chromatin organisation > chromatin remodeling complexes > SWR1 complex > ARP4 component (1):
- ARP4 (actin-related protein 4)

Chromatin organisation > chromatin remodeling complexes > SWR1 complex > PIE1 ATPase component (1):
PIE1

Chromatin organisation > chromatin remodeling complexes > SWR1 complex > SWC4 recruitment factor (1):
- AT2G47210 (myb-like transcription factor family protein)

Identifier: 12.4.4
Parent bin: Chromatin organisation > chromatin remodeling complexes
Child terms with annotated genes: Chromatin organisation > chromatin remodeling complexes > SWR1 complex > SWC2 component (1); Chromatin organisation > chromatin remodeling complexes > SWR1 complex > ARP4 component (1); Chromatin organisation > chromatin remodeling complexes > SWR1 complex > PIE1 ATPase component (1); Chromatin organisation > chromatin remodeling complexes > SWR1 complex > SWC4 recruitment factor (1)
